Organism: Homo sapiens

Components:
- CHRNE (Acetylcholine receptor subunit epsilon, UniProt Q04844)
- TMUB2 (Transmembrane and ubiquitin-like domain-containing protein 2, UniProt Q71RG4)

hu.MAP: huMAP3_12146.1
Evidence: machine learning method evidence used in automatic assertion (ECO:0008004)

Complex: Predicted complex CHRNE-TMUB2
Complex Portal accession: CPX-22198